# Lysine degradation - Kaistella carnis
KEGG pathway ccas00310
Organism: Kaistella carnis (Prokaryotes > Bacteria > Bacteroidota > Kaistella)
Genes are placed on KEGG's reference pathway by orthology. The organism may not use every step.
Class: Metabolism > Amino acid metabolism

## Reactions
- 5-Oxopentanoate <=> Glutarate. 5-Oxopentanoate + NAD+ + H2O <=> Glutarate + NADH + H+ (R02401, EC 1.2.1.20). Catalysed by succinate-semialdehyde dehydrogenase / glutarate-semialdehyde dehydrogenase: EIB73_03835, EIB73_06955.
- Glutaryl-CoA => Crotonoyl-CoA. Glutaryl-CoA + Electron-transferring flavoprotein <=> Crotonoyl-CoA + Reduced electron-transferring flavoprotein + CO2 (R02488, EC 1.3.8.6). Catalysed by glutaryl-CoA dehydrogenase: EIB73_02585, EIB73_05860.
- (S)-3-Hydroxybutanoyl-CoA <=> Acetoacetyl-CoA. (S)-3-Hydroxybutanoyl-CoA + NAD+ <=> Acetoacetyl-CoA + NADH + H+ (R01975, EC 1.1.1.35). Catalysed by 3-hydroxyacyl-CoA dehydrogenase: EIB73_05985.
- Acetoacetyl-CoA => Acetyl-CoA. 2 Acetyl-CoA <=> CoA + Acetoacetyl-CoA (R00238, EC 2.3.1.9). Catalysed by acetyl-CoA C-acetyltransferase: EIB73_03665.
- L-2-Aminoadipate 6-semialdehyde <=> L-2-Aminoadipate (R13037). Catalysed by L-aminoadipate-semialdehyde dehydrogenase: EIB73_04355.
- [Dihydrolipoyllysine-residue succinyltransferase] S-glutaryldihydrolipoyllysine => Glutaryl-CoA. Glutaryl-CoA + Enzyme N6-(dihydrolipoyl)lysine <=> CoA + [Dihydrolipoyllysine-residue succinyltransferase] S-glutaryldihydrolipoyllysine (R02571, EC 2.3.1.61). Catalysed by 2-oxoglutarate dehydrogenase E2 component (dihydrolipoamide succinyltransferase): odhB (EIB73_00915), EIB73_01945.
- Enzyme N6-(dihydrolipoyl)lysine => Enzyme N6-(lipoyl)lysine. Enzyme N6-(dihydrolipoyl)lysine + NAD+ <=> Enzyme N6-(lipoyl)lysine + NADH + H+ (R07618, EC 1.8.1.4). Catalysed by dihydrolipoyl dehydrogenase: lpdA (EIB73_03355), lpdA (EIB73_04320).
- 4-Trimethylammoniobutanal => 4-Trimethylammoniobutanoate. 4-Trimethylammoniobutanal + NAD+ + H2O <=> 4-Trimethylammoniobutanoate + NADH + H+ (R03283, EC 1.2.1.3). Catalysed by aldehyde dehydrogenase (NAD+): EIB73_00960, EIB73_14005.
